L-tryptophan biosynthesis in Marinomonas mediterranea MMB-1

Class: Amino-acid biosynthesis. Proteins placed by automatic annotation (unreviewed entries).

Sub-pathway: L-tryptophan from chorismate
Step 2 of 5: anthranilate phosphoribosyltransferase (EC 2.4.2.18). Genes: trpD (Marme_1028, F2JT85)
  N-(5-phospho-beta-D-ribosyl)anthranilate + diphosphate = 5-phospho-alpha-D-ribose 1-diphosphate + anthranilate [RHEA:11768]
Step 3 of 5: phosphoribosylanthranilate isomerase (EC 5.3.1.24). Genes: trpF (Marme_2072, F2K3X8)
  N-(5-phospho-beta-D-ribosyl)anthranilate = 1-(2-carboxyphenylamino)-1-deoxy-D-ribulose 5-phosphate [RHEA:21540]
Step 4 of 5: indole-3-glycerol-phosphate synthase (EC 4.1.1.48). Genes: trpC (Marme_1029, F2JT86)
  1-(2-carboxyphenylamino)-1-deoxy-D-ribulose 5-phosphate + H(+) = (1S,2R)-1-C-(indol-3-yl)glycerol 3-phosphate + CO2 + H2O [RHEA:23476]
Step 5 of 5: tryptophan synthase (EC 4.2.1.20). Genes: trpB (Marme_2885, F2JZZ5), trpA (Marme_2886, F2JZZ6), trpB (Marme_2073, F2K3X9), trpA (Marme_2074, F2K3Y0)
  (1S,2R)-1-C-(indol-3-yl)glycerol 3-phosphate + L-serine = D-glyceraldehyde 3-phosphate + L-tryptophan + H2O [RHEA:10532]
